Hydrogen sulfide biosynthesis in Neolewinella marina

Class: Sulfur metabolism. Proteins placed by automatic annotation (unreviewed entries).

Sub-pathway: sulfite from sulfate
Step 2 of 3: adenylyl-sulfate kinase (EC 2.7.1.25). Genes: cysC (CGL56_05940, A0A2G0CGF4)
  adenosine 5'-phosphosulfate + ATP = 3'-phosphoadenylyl sulfate + ADP + H(+) [RHEA:24152]
